# Vesicle trafficking > Golgi-ER retrograde trafficking > Coat protein I (COPI) coatomer machinery

Organism: Marchantia polymorpha
Source: MapMan bin assignment (PLAZA 5.0)

Vesicle trafficking > Golgi-ER retrograde trafficking > Coat protein I (COPI) coatomer machinery > coat protein complex (7):
Mapoly0002s0056, Mapoly0005s0013, Mapoly0005s0083, Mapoly0007s0005, Mapoly0022s0045, Mapoly0022s0125, Mapoly0086s0049

Identifier: 22.2.1
Parent bin: Vesicle trafficking > Golgi-ER retrograde trafficking
Child terms with annotated genes: Vesicle trafficking > Golgi-ER retrograde trafficking > Coat protein I (COPI) coatomer machinery > coat protein complex (7)
